Organism: Vibrio ouci. Proteins placed by automatic annotation (unreviewed entries).

Sub-pathway: pyridoxal 5'-phosphate from pyridoxine 5'-phosphate
Step 1 of 1: pyridoxal 5'-phosphate synthase (EC 1.4.3.5). Genes: pdxH (ELS82_02425, A0A4Y8WK19)
  pyridoxine 5'-phosphate + O2 = pyridoxal 5'-phosphate + H2O2 [RHEA:15149]
  pyridoxamine 5'-phosphate + O2 + H2O = pyridoxal 5'-phosphate + H2O2 + NH4(+) [RHEA:15817]

Pathway: pyridoxal 5'-phosphate salvage (cofactor metabolism) in Vibrio ouci.
